Organism: Lolium perenne
Source: MapMan bin assignment (PLAZA 5.0)

Methionyl-tRNA formyltransferase (1):
V3.Lp_chr3_0G14986

Factor (3):
V3.Lp_chr7_0.1G6998 V3.Lp_chr6_0G4964 V3.Lp_chr5_0G16346

Factor (2):
V3.Lp_chr4_0G6124, V3.Lp_chr7_0.1G6198

Factor (2):
V3.Lp_chr3_0G5850, V3.Lp_chr6_0G18394

MapMan bin: Protein biosynthesis > organelle machinery > translation initiation
Identifier: 17.7.3
Parent bin: Protein biosynthesis > organelle machinery
Child terms with annotated genes: Protein biosynthesis > organelle machinery > translation initiation > methionyl-tRNA formyltransferase (1); Protein biosynthesis > organelle machinery > translation initiation > initiation factor (IF-1) (3); Protein biosynthesis > organelle machinery > translation initiation > initiation factor (IF-2) (2); Protein biosynthesis > organelle machinery > translation initiation > initiation factor (IF-3) (2)
